UMP biosynthesis via de novo pathway in Mucilaginibacter hurinus

Class: Pyrimidine metabolism. Proteins placed by automatic annotation (unreviewed entries).

Sub-pathway: (S)-dihydroorotate from bicarbonate
Step 1 of 3: carbamoyl-phosphate synthase (glutamine-hydrolyzing) (EC 6.3.5.5); glutaminase (EC 3.5.1.2). Genes: carA (DJ568_13085, A0A367GMH4)
  hydrogencarbonate + L-glutamine + 2 ATP + H2O = carbamoyl phosphate + L-glutamate + 2 ADP + phosphate + 2 H(+) [RHEA:18633]
  L-glutamine + H2O = L-glutamate + NH4(+) [RHEA:15889]
Step 2 of 3: aspartate carbamoyltransferase (EC 2.1.3.2). Genes: pyrB (DJ568_14575, A0A367GN34)
  carbamoyl phosphate + L-aspartate = N-carbamoyl-L-aspartate + phosphate + H(+) [RHEA:20013]

Sub-pathway: orotate from (S)-dihydroorotate (quinone route)
Step 1 of 1: dihydroorotate dehydrogenase (quinone) (EC 1.3.5.2). Genes: pyrD (DJ568_14345, A0A367GN02)
  (S)-dihydroorotate + a quinone = orotate + a quinol [RHEA:30187]

Sub-pathway: UMP from orotate
Step 1 of 2: orotate phosphoribosyltransferase (EC 2.4.2.10). Genes: pyrE (DJ568_05120, A0A367GRQ3)
  orotidine 5'-phosphate + diphosphate = orotate + 5-phospho-alpha-D-ribose 1-diphosphate [RHEA:10380]
Step 2 of 2: orotidine-5'-phosphate decarboxylase (EC 4.1.1.23). Genes: pyrF (DJ568_00725, A0A367GUB1)
  orotidine 5'-phosphate + H(+) = UMP + CO2 [RHEA:11596]
